# Circadian rhythm - plant - Prunus dulcis (almond)
KEGG pathway pdul04712
Organism: Prunus dulcis (almond) (Eukaryotes > Plants > Eudicots > Rose family)
Projected from a reference pathway through KEGG orthologs, so not all of it need apply to this organism.
Only part of this genome's gene assignments is listed here.
Class: Organismal Systems > Environmental adaptation

## Interactions and regulation (reference wiring, genes placed by orthology)
* Key: -> activation, -| inhibition, => induced expression, =| repressed expression, --- binding, -+- dissociation, ..> indirect effect, -/- lost interaction, ... state change.
* 117629932 [PHYB] ... 117629932 [PHYB]
* the complex of 117629932 [PHYB] + 117631021 [PIF3] => 117617561 [LHY]
* 117617561 [LHY] =| 117627443 [TOC1]; 117615916 [TCP21]
* 117615916 [TCP21] =| 117618540 [CCA1]
* 117618540 [CCA1] =| 117627443 [TOC1]
* 117627443 [TOC1] -| 117615916 [TCP21]
* 117627443 [TOC1] =| 117612277 [GI]
* 117631021 [PIF3] --- 117629932 [PHYB]
* 117630757 [PRR7] =| 117617561 [LHY]; 117618540 [CCA1]
* 117631030 [PHYA] ... 117631030 [PHYA]
* the complex of 117631030 [PHYA] + 117631021 [PIF3] => 117618540 [CCA1]
* 117631021 [PIF3] --- 117631030 [PHYA]
* 117620733 [CSNK2A]/117630865 [CSNK2A]/117633008 [CSNK2A] phosphorylates 117618540 [CCA1]
* 117615456 [CRY1]/117616438 [CRY2] -| 117618441 [RFWD2]/117624586 [RFWD2]/117627822 [RFWD2]; the complex of 117618441 [RFWD2]/117624586 [RFWD2]/117627822 [RFWD2] + 117624907 [SPA3_4]
* the complex of 117618441 [RFWD2]/117624586 [RFWD2]/117627822 [RFWD2] + 117624907 [SPA3_4] -| 117615898 [HY5]/117615926 [HY5] (ubiquitination)
* 117618441 [RFWD2]/117624586 [RFWD2]/117627822 [RFWD2] -| 117612277 [GI] (ubiquitination)
* 117612277 [GI] -> the complex of 117615748 [FKF1] + 117612277 [GI]; the complex of 117627063 [ZTL] + 117612277 [GI]
* 117612277 [GI] => 117623181 [CO]
* the complex of 117627063 [ZTL] + 117612277 [GI] -| 117627443 [TOC1] (ubiquitination)
* 117621589 [PAP1] group (117621589 [PAP1], 117622435 [PAP1], 117622438 [PAP1], 117631280 [PAP1]) => 117615385 [CHS]/117615386 [CHS]/117615387 [CHS]

## Genes
* 117615385: chalcone synthase 2-like [K00660; EC 2.3.1.74]
* 117615386: polyketide synthase 5-like [K00660; EC 2.3.1.74]
* 117615387: polyketide synthase 5 isoform X1 [K00660; EC 2.3.1.74]
* 117620733: casein kinase II subunit alpha-2-like [K03097; EC 2.7.11.1]
* 117630865: casein kinase II subunit alpha-like [K03097; EC 2.7.11.1]
* 117633008: casein kinase II subunit alpha-2 [K03097; EC 2.7.11.1]
* 117618441: WD repeat-containing protein RUP2 [K10143; EC 2.3.2.27]
* 117624586: E3 ubiquitin-protein ligase COP1-like isoform X1 [K10143; EC 2.3.2.27]
* 117627822: E3 ubiquitin-protein ligase COP1-like [K10143; EC 2.3.2.27]
* 117627063: clock-associated PAS protein ZTL [K12115]
* 117615748: flavin-binding kelch repeat F-box protein 1 [K12116]
* 117615456: cryptochrome 1 [K12118]
* 117616438: cryptochrome 2 [K12119]
* 117631030: phytochrome A [K12120]
* 117629932: phytochrome B [K12121]
* 117612277: GIGANTEA [K12124]
* 117631021: transcription factor PIF3 [K12126]
* 117627443: two-component response regulator-like APRR1 [K12127]
* 117630757: pseudo-response regulator 7 [K12129]
* 117617561: protein LHY isoform X1 [K12133]
* 117618540: protein LHY-like isoform X1 [K12134]
* 117623181: zinc finger protein CONSTANS [K12135]
* 117621589: transcription factor MYB1-like [K16166]
* 117622435: transcription factor MYB1-like [K16166]
* 117622438: transcription factor MYB114-like [K16166]
* 117631280: transcription factor MYB114-like [K16166]
* 117615916: transcription factor TCP7-like [K16221]
* 117615898: transcription factor HY5 [K16241]
* 117615926: transcription factor HY5-like isoform X1 [K16241]
* 117624907: protein SPA1-related 3/4 [K26557]
